# Arginine biosynthesis - Rhodococcus pyridinivorans SB3094
KEGG pathway rpy00220
Organism: Rhodococcus pyridinivorans SB3094 (Prokaryotes > Bacteria > Actinomycetota > Rhodococcus)
Genes are placed on KEGG's reference pathway by orthology. The organism may not use every step.
Class: Metabolism > Amino acid metabolism

Ornithine biosynthesis, glutamate => ornithine (module M00028, complete in this genome)
1) L-Glutamate => N-Acetyl-L-glutamate. Acetyl-CoA + L-Glutamate <=> CoA + N-Acetyl-L-glutamate (R00259, EC 2.3.1.1). Catalysed by amino-acid N-acetyltransferase: Y013_01455; glutamate N-acetyltransferase / amino-acid N-acetyltransferase: Y013_04740; N-acetylglutamate synthase: Y013_10080, Y013_14200.
2) N-Acetyl-L-glutamate => N-Acetyl-L-glutamate 5-phosphate. ATP + N-Acetyl-L-glutamate <=> ADP + N-Acetyl-L-glutamate 5-phosphate (R02649, EC 2.7.2.8). Catalysed by acetylglutamate kinase: Y013_04735.
3) N-Acetyl-L-glutamate 5-phosphate => N-Acetyl-L-glutamate 5-semialdehyde. N-Acetyl-L-glutamate 5-semialdehyde + Orthophosphate + NADP+ <=> N-Acetyl-L-glutamate 5-phosphate + NADPH + H+ (R03443, EC 1.2.1.38). Catalysed by N-acetyl-gamma-glutamyl-phosphate reductase: Y013_04745.
4) N-Acetyl-L-glutamate 5-semialdehyde => N-Acetylornithine. N-Acetylornithine + 2-Oxoglutarate <=> N-Acetyl-L-glutamate 5-semialdehyde + L-Glutamate (R02283, EC 2.6.1.11). Catalysed by acetylornithine/N-succinyldiaminopimelate aminotransferase: Y013_04730.
5) N-Acetylornithine <=> L-Ornithine. N-Acetylornithine + L-Glutamate <=> L-Ornithine + N-Acetyl-L-glutamate (R02282, EC 2.3.1.35). Catalysed by glutamate N-acetyltransferase / amino-acid N-acetyltransferase: Y013_04740.

Arginine biosynthesis, ornithine => arginine (module M00844, complete in this genome)
1) Carbamoyl phosphate + L-Ornithine => L-Citrulline. Carbamoyl phosphate + L-Ornithine <=> Orthophosphate + L-Citrulline (R01398, EC 2.1.3.3). Catalysed by ornithine carbamoyltransferase: Y013_04725.
2) L-Citrulline + L-Aspartate => N-(L-Arginino)succinate. ATP + L-Citrulline + L-Aspartate <=> AMP + Diphosphate + N-(L-Arginino)succinate (R01954, EC 6.3.4.5). Catalysed by argininosuccinate synthase: Y013_04715.
3) N-(L-Arginino)succinate => L-Arginine + Fumarate. N-(L-Arginino)succinate <=> Fumarate + L-Arginine (R01086, EC 4.3.2.1). Catalysed by argininosuccinate lyase: Y013_04710.

Ornithine-ammonia cycle (module M00978, partly present)
1) Ammonia => L-Glutamine. ATP + L-Glutamate + Ammonia <=> ADP + Orthophosphate + L-Glutamine (R00253, EC 6.3.1.2). Catalysed by glutamine synthetase: Y013_00695, Y013_06070, Y013_06095, Y013_25885, Y013_25890.
2) L-Glutamine => Carbamoyl phosphate. 2 ATP + L-Glutamine + HCO3- + H2O <=> 2 ADP + Orthophosphate + L-Glutamate + Carbamoyl phosphate (R00575, EC 6.3.5.5). Catalysed by carbamoyl-phosphate synthase large subunit: Y013_02395; carbamoyl-phosphate synthase small subunit: Y013_02390.
3) Carbamoyl phosphate => L-Citrulline. Reaction R01398 (Y013_04725), as in step 1 of module M00844.
4) L-Citrulline => N-(L-Arginino)succinate. Reaction R01954 (Y013_04715), as in step 2 of module M00844.
5) N-(L-Arginino)succinate => L-Arginine. Reaction R01086 (Y013_04710), as in step 3 of module M00844.
6) L-Arginine => CO2 + Ammonia. Reaction R13308. No gene is listed for this step.

Further reactions
- L-Glutamate <=> Ammonia. L-Glutamate + NAD+ + H2O <=> 2-Oxoglutarate + Ammonia + NADH + H+ (R00243, EC 1.4.1.2, 1.4.1.3). Catalysed by glutamate dehydrogenase (NAD(P)+): Y013_23615; glutamate dehydrogenase: Y013_00475.
- L-Glutamate <=> Ammonia. L-Glutamate + NADP+ + H2O <=> 2-Oxoglutarate + Ammonia + NADPH + H+ (R00248, EC 1.4.1.3, 1.4.1.4). Catalysed by glutamate dehydrogenase (NAD(P)+): Y013_23615; glutamate dehydrogenase (NADP+): Y013_00410.
- L-Arginine <=> L-Citrulline. L-Arginine + H2O <=> L-Citrulline + Ammonia (R00552, EC 3.5.3.6). Catalysed by arginine deiminase: Y013_21345.
- L-Glutamine => Ammonia. L-Glutamine + H2O <=> L-Glutamate + Ammonia (R00256, EC 3.5.1.2, 6.3.5.5). Catalysed by glutaminase: Y013_15815, Y013_25845; carbamoyl-phosphate synthase large subunit: Y013_02395; carbamoyl-phosphate synthase small subunit: Y013_02390; phosphoribosylformylglycinamidine synthase subunit PurQ / glutaminase: Y013_19870.
- Urea <=> Urea-1-carboxylate. ATP + Urea + HCO3- <=> ADP + Orthophosphate + Urea-1-carboxylate (R00774, EC 6.3.4.6). Catalysed by urea/guanidine carboxylase: Y013_23460.
- Urea-1-carboxylate => CO2. Urea-1-carboxylate + H2O <=> 2 CO2 + 2 Ammonia (R00005, EC 3.5.1.54). Catalysed by allophanate hydrolase: Y013_09820, Y013_13940.
- Urea => Ammonia + HCO3-. Urea + 2 H2O <=> HCO3- + 2 Ammonia (R13420, EC 3.5.1.5). Catalysed by urease subunit alpha: ureC (Y013_03365), ureC (Y013_13880); urease subunit beta: Y013_03370; urease subunit gamma: ureA (Y013_03375); urease subunit gamma/beta: Y013_13875.
- 2-Oxoglutarate => L-Glutamate. L-Alanine + 2-Oxoglutarate <=> Pyruvate + L-Glutamate (R00258, EC 2.6.1.2). Catalysed by alanine-synthesizing transaminase: Y013_10885, Y013_15005.

Modules complete in this genome
- Ornithine biosynthesis, glutamate => ornithine (M00028)
- Arginine biosynthesis, ornithine => arginine (M00844)
